Organism: Cylindrobasidium torrendii FP15055 ss-10. Proteins placed by automatic annotation (unreviewed entries).

Member: glycogen(starch) synthase (EC 2.4.1.11). Genes: CYLTODRAFT_489994 (A0A0D7BCD5)
  [(1->4)-alpha-D-glucosyl](n) + UDP-alpha-D-glucose = [(1->4)-alpha-D-glucosyl](n+1) + UDP + H(+) [RHEA:18549]
Other members. Genes: CYLTODRAFT_348990 (A0A0D7BJA6)

Pathway: glycogen biosynthesis (glycan biosynthesis) in Cylindrobasidium torrendii FP15055 ss-10.
